L-arginine biosynthesis in Eikenella corrodens CC92I

Class: Amino-acid biosynthesis. Proteins placed by automatic annotation (unreviewed entries).

Sub-pathway: carbamoyl phosphate from bicarbonate
Step 1 of 1: carbamoyl-phosphate synthase (glutamine-hydrolyzing) (EC 6.3.5.5). Genes: carA (HMPREF1177_01060, V7IG49)
  hydrogencarbonate + L-glutamine + 2 ATP + H2O = carbamoyl phosphate + L-glutamate + 2 ADP + phosphate + 2 H(+) [RHEA:18633]
  L-glutamine + H2O = L-glutamate + NH4(+) [RHEA:15889]
Step 1 of 1: carbamoyl-phosphate synthase (glutamine-hydrolyzing) (EC 6.3.5.5); carbamoyl-phosphate synthase (ammonia) (EC 6.3.4.16). Genes: carB (HMPREF1177_01654, V7ICQ3)
  hydrogencarbonate + L-glutamine + 2 ATP + H2O = carbamoyl phosphate + L-glutamate + 2 ADP + phosphate + 2 H(+) [RHEA:18633]
  hydrogencarbonate + NH4(+) + 2 ATP = carbamoyl phosphate + 2 ADP + phosphate + 2 H(+) [RHEA:18029]

Sub-pathway: L-arginine from L-ornithine and carbamoyl phosphate
Step 2 of 3: argininosuccinate synthase (EC 6.3.4.5). Genes: argG (HMPREF1177_00908, V7IFR9)
  L-citrulline + L-aspartate + ATP = 2-(N(omega)-L-arginino)succinate + AMP + diphosphate + H(+) [RHEA:10932]
Step 3 of 3: argininosuccinate lyase (EC 4.3.2.1). Genes: argH (HMPREF1177_00633, V7IHG6)
  2-(N(omega)-L-arginino)succinate = fumarate + L-arginine [RHEA:24020]
